A KEGG organism pathway
Organism: Tunicatimonas pelagia (Prokaryotes > Bacteria > Bacteroidota > Tunicatimonas)
Genes are placed on KEGG's reference pathway by orthology. The organism may not use every step.

## Genes
P0M28_25070: 3'-5' exonuclease [K02342; EC 2.7.7.7]
P0M28_25755: 3'-5' exonuclease [K02342; EC 2.7.7.7]
P0M28_28875: 3'-5' exonuclease [K02342; EC 2.7.7.7]
P0M28_12845: DNA polymerase III subunit gamma/tau [K02343; EC 2.7.7.7]
P0M28_06995: DNA polymerase III subunit delta [K02341; EC 2.7.7.7]
holA (P0M28_23210): DNA polymerase III subunit delta [K02340; EC 2.7.7.7]
dnaN (P0M28_21910): DNA polymerase III subunit beta [K02338; EC 2.7.7.7]
dnaB (P0M28_18830): replicative DNA helicase [K02314; EC 5.6.2.3]
dnaG (P0M28_28885): DNA primase [K02316; EC 2.7.7.101]
P0M28_06165: single-stranded DNA-binding protein [K03111]
ssb (P0M28_14635): single-stranded DNA-binding protein [K03111]
rnhA (P0M28_01715): ribonuclease HI [K03469; EC 3.1.26.4]
P0M28_07425: ribonuclease HII [K03470; EC 3.1.26.4]
polA (P0M28_16950): DNA polymerase I [K02335; EC 2.7.7.7]
ligA (P0M28_23370): NAD-dependent DNA ligase LigA [K01972; EC 6.5.1.2]

Name of this pathway: DNA replication - Tunicatimonas pelagia
KEGG pathway tpel03030
Class: Genetic Information Processing > Replication and repair
